# Biosynthesis of unsaturated fatty acids - Rhizobium hidalgonense
KEGG pathway rhid01040
Organism: Rhizobium hidalgonense (Prokaryotes > Bacteria > Alphaproteobacteria > Rhizobium)
Projected from a reference pathway through KEGG orthologs, so not all of it need apply to this organism.
Class: Metabolism > Lipid metabolism

Reactions:
- Palmitoyl-CoA => Hexadecanoic acid. Palmitoyl-CoA + H2O <=> CoA + Hexadecanoic acid (R01274, EC 3.1.2.2, 3.1.2.20, 3.1.2.-). Catalysed by acyl-CoA thioesterase I: FFM81_000985, FFM81_004985; acyl-CoA thioesterase II: tesB (FFM81_000790); acyl-CoA thioesterase: FFM81_008490.
